Organism: Davidia involucrata
Source: MapMan bin assignment (PLAZA 5.0)

Genes assigned to this bin (2):
- Dinv17913
- Dinv29547

MapMan bin: Amino acid metabolism > degradation > branched-chain amino acid > branched-chain alpha-keto acid dehydrogenase complex > dihydrolipoamide dehydrogenase component E3
Identifier: 4.2.7.2.3
Parent bin: Amino acid metabolism > degradation > branched-chain amino acid > branched-chain alpha-keto acid dehydrogenase complex
